homogalacturonan biosynthesis

Organism: Phyllostachys edulis
Source: MosobambooCyc enzyme list, placed on PMN pathways by enzyme name (computationally predicted pathway/genome database)

Reaction steps:
1. a homogalacturonan + UDP-α-D-galacturonate => a homogalacturonan + UDP (EC 2.4.1.43; 2.4.1.43-RXN)
   enzyme: UDP-D-galacturonate:1,4-a-poly-D-galacturonate 4-a-D-galacturonosyltransferase, encoded by PH02Gene00010, PH02Gene09929, PH02Gene14087, PH02Gene15697, PH02Gene19295, PH02Gene19801, PH02Gene23003, PH02Gene29446, PH02Gene37136, PH02Gene40623, PH02Gene31792, PH02Gene39582, PH02Gene15344, PH02Gene45397, PH02Gene05557, PH02Gene04874, PH02Gene01089, PH02Gene06448, PH02Gene33158, PH02Gene38737, PH02Gene46523, PH02Gene05143, PH02Gene34421, PH02Gene27603, PH02Gene29226, PH02Gene30460, PH02Gene42760, PH02Gene49120, PH02Gene11941, PH02Gene12390, PH02Gene14756, PH02Gene24025, PH02Gene24364, PH02Gene07621, PH02Gene07622, PH02Gene22886, PH02Gene22102, PH02Gene29080, PH02Gene03440, PH02Gene43284, PH02Gene39230, PH02Gene22690, PH02Gene47569, PH02Gene15311, PH02Gene07567, PH02Gene16138, PH02Gene50213, PH02Gene19531, PH02Gene09758, PH02Gene34929, PH02Gene42486, PH02Gene02082, PH02Gene16862, PH02Gene19879, PH02Gene19704, PH02Gene19759, PH02Gene02415, PH02Gene25431, PH02Gene18785, PH02Gene02840, PH02Gene07329
2. S-adenosyl-L-methionine + a homogalacturonan => methyl-esterified homogalacturonan + S-adenosyl-L-homocysteine + H+ (EC 2.1.1; RXN-2081)
   no enzyme is linked to this step in the database

Genes (61): PH02Gene00010, PH02Gene09929, PH02Gene14087, PH02Gene15697, PH02Gene19295, PH02Gene19801, PH02Gene23003, PH02Gene29446, PH02Gene37136, PH02Gene40623, PH02Gene31792, PH02Gene39582, PH02Gene15344, PH02Gene45397, PH02Gene05557, PH02Gene04874, PH02Gene01089, PH02Gene06448, PH02Gene33158, PH02Gene38737, PH02Gene46523, PH02Gene05143, PH02Gene34421, PH02Gene27603, PH02Gene29226, PH02Gene30460, PH02Gene42760, PH02Gene49120, PH02Gene11941, PH02Gene12390, PH02Gene14756, PH02Gene24025, PH02Gene24364, PH02Gene07621, PH02Gene07622, PH02Gene22886, PH02Gene22102, PH02Gene29080, PH02Gene03440, PH02Gene43284, PH02Gene39230, PH02Gene22690, PH02Gene47569, PH02Gene15311, PH02Gene07567, PH02Gene16138, PH02Gene50213, PH02Gene19531, PH02Gene09758, PH02Gene34929, PH02Gene42486, PH02Gene02082, PH02Gene16862, PH02Gene19879, PH02Gene19704, PH02Gene19759, PH02Gene02415, PH02Gene25431, PH02Gene18785, PH02Gene02840, PH02Gene07329

Identifier: PWY-1061
Synonyms: pectin biosynthesis
Pathway class: Primary Cell Wall; Polysaccharide Biosynthesis
Linked pathways: UDP-α-D-galacturonate -> UDP-α-D-galacturonate biosynthesis II (from D-galacturonate) -> UDP-α-D-galacturonate biosynthesis I (from UDP-D-glucuronate)
Evidence in the reference record: experimental
References: PMID 11554482, 11553763, 10482684, 10805450, 15563616

Summary (from the reference record of this pathway):
Homogalacturonan (HGA) is a linear chain of 1,4-linked a-D-galacturonic acid residues in which some of the carboxyl groups are methyl esterified. HGA accounts for up to 60% of the pectin found in primary cell walls of all plants. To synthesize HGA, UDP-galacturonate is formed from UDP-glucuronate in the cytosol. UDP- galacturonate is then transported into the Golgi by a proposed UDP- galacturonate:UMP antiporter. The galacturonate residue is transferred onto a growing HGA chain. Some of the newly added galacturonate residues are methyl esterifed at the C-6 carboxyl group. Vesicles containing the newly synthesized HGA are targeted to and fuse with the plasmamembrane thereby releasing the HGA into the exocellular space for subsequent incorporation into the wall.
